Nucleotide excision repair - Pseudescherichia vulneris
KEGG pathway pvj03420
Organism: Pseudescherichia vulneris (Prokaryotes > Bacteria > Enterobacteria > Pseudescherichia)
The steps and any description are KEGG's general ones. This genome's genes are matched to them by orthology.
Only part of this genome's gene assignments is listed here.
Class: Genetic Information Processing > Replication and repair

Genes:
  ligB (LMA04_12005): NAD-dependent DNA ligase LigB [K01972; EC 6.5.1.2]
  ligA (LMA04_18265): NAD-dependent DNA ligase LigA [K01972; EC 6.5.1.2]
  polA (LMA04_12640): DNA polymerase I [K02335; EC 2.7.7.7]
  uvrD (LMA04_13280): DNA helicase II [K03657; EC 5.6.2.4]
  uvrB (LMA04_05800): excinuclease ABC subunit B [K03702]
  uvrC (LMA04_20385): excinuclease ABC subunit C [K03703]
  mfd (LMA04_04085): transcription-repair coupling factor [K03723; EC 5.6.2.4]
